Coenzyme F0 biosynthesis in Tsukamurella paurometabola DSM 20162

Class: Cofactor biosynthesis. Proteins placed by automatic annotation (unreviewed entries).

Member: 5-amino-6-(D-ribitylamino)uracil--L-tyrosine 4-hydroxyphenyl transferase (EC 2.5.1.147); 7,8-didemethyl-8-hydroxy-5-deazariboflavin synthase (EC 4.3.1.32). Genes: Tpau_1148 (D5UVX2)
  5-amino-6-(D-ribitylamino)uracil + L-tyrosine + S-adenosyl-L-methionine = 5-amino-5-(4-hydroxybenzyl)-6-(D-ribitylimino)-5,6-dihydrouracil + 2-iminoacetate + 5'-deoxyadenosine + L-methionine + H(+) [RHEA:55200]
  5-amino-5-(4-hydroxybenzyl)-6-(D-ribitylimino)-5,6-dihydrouracil + S-adenosyl-L-methionine = 7,8-didemethyl-8-hydroxy-5-deazariboflavin + 5'-deoxyadenosine + L-methionine + NH4(+) + H(+) [RHEA:55204]
